A KEGG organism pathway
Organism: Rhodovulum sp. P5 (Prokaryotes > Bacteria > Alphaproteobacteria > Rhodovulum)
Genes are placed on KEGG's reference pathway by orthology. The organism may not use every step.

Genes
  RGUI_1364: Preprotein translocase secY subunit [K03076]
  RGUI_2930: Preprotein translocase subunit SecE [K03073]
  RGUI_1225: Preprotein translocase subunit SecG [K03075]
  RGUI_0356: Protein-export membrane protein [K03072]
  RGUI_0355: Protein-export membrane protein [K03074]
  RGUI_0357: Preprotein translocase subunit [K03210]
  RGUI_2791: Inner membrane protein translocase component YidC, long form [K03217]
  RGUI_2524: Protein export cytoplasm protein SecA ATPase RNA helicase [K03070; EC 7.4.2.8]
  RGUI_2455: Protein export cytoplasm chaperone protein [K03071]
  RGUI_2970: Signal recognition particle, subunit Ffh SRP54 [K03106; EC 3.6.5.4]
  RGUI_1193: Signal recognition particle receptor protein FtsY [K03110]
  RGUI_1867: Twin-arginine translocation protein TatA [K03116]
  RGUI_1868: Twin-arginine translocation protein TatB [K03117]
  RGUI_1869: Twin-arginine translocation protein TatC [K03118]
  RGUI_2881: Signal peptidase I [K03100; EC 3.4.21.89]
  RGUI_2325: Lipoprotein signal peptidase [K03101; EC 3.4.23.36]

The pathway described above: Protein export - Rhodovulum sp. P5
KEGG pathway rhc03060
Class: Genetic Information Processing > Folding, sorting and degradation

The protein export is the active transport of proteins from the cytoplasm to the exterior of the cell, or to the periplasmic compartment in Gram-negative bacteria. The sec dependent pathway is the general protein export system that transports newly synthesized proteins into or across the cell membrane. The translocation channel is formed from a conserved trimeric membrane protein complex, called the Sec61/SecY complex. The twin-arginine translocation (Tat) pathway is another protein transport system that transports folded proteins in bacteria, archaea, and chloroplasts. Many Tat systems comprise three functionally different membrane proteins, TatA, TatB, and TatC, but TatA and TatE seem to have overlapping functions, with TatA having by far the more important role.
